Pathway: Biotin metabolism - Falco peregrinus (peregrine falcon)
KEGG pathway fpg00780
Organism: Falco peregrinus (peregrine falcon) (Eukaryotes > Animals > Birds > Falconiformes)
Derived from the reference map by orthology, which does not show that the pathway is active here.
Class: Metabolism > Metabolism of cofactors and vitamins

Biotin (vitamin H or vitamin B7) is the essential cofactor of biotin-dependent carboxylases, such as pyruvate carboxylase and acetyl-CoA carboxylase. Mammals cannot synthesize biotin, while in bacteria, fungi, and plants it is synthesized from pimelate thioester through different pathways. In E. coli and many organisms, pimelate thioester is derived from malonyl-ACP. The pathway starts with the methylation to malonyl-ACP methyl ester, followed by the fatty acid chain elongation cycle to form pimeloyl-ACP methyl ester, which is then demethylated to form pimeloyl-ACP. Pimeloyl-ACP is converted to biotin through the final four steps in the biotin bicyclic ring assembly, which are conserved among biotin-producing organisms. In B. subtilis, biotin is derived from pimeloyl-ACP formed by oxidative cleavage of long-chain acyl-ACPs. Some bacteria synthesize biotin from pimeloyl-CoA derived from pimelate. Biotin is covalently attached to biotin-dependent carboxylase by biotin protein ligase, also known as holocarboxylase synthase in mammals, to form an active holocarboxylase. After degradation of the biotinylated carboxylase into biocytin, it is further degraded by biotinidase to release free biotin, which is recycled in holocarboxylase synthesis. Biotin is catabolized by beta-oxidation of the valeric acid side chain or oxidation of sulfur in the heterocyclic ring.

Reactions:
Malonyl-[acp] methyl ester => 3-Ketoglutaryl-[acp] methyl ester. Malonyl-[acp] methyl ester + Malonyl-[acyl-carrier protein] <=> 3-Ketoglutaryl-[acp] methyl ester + CO2 + Acyl-carrier protein (R10115, EC 2.3.1.179). Catalysed by 3-oxoacyl-[acyl-carrier-protein] synthase II: OXSM (101910400).
Glutaryl-[acp] methyl ester => 3-Ketopimeloyl-[acp] methyl ester. Glutaryl-[acp] methyl ester + Malonyl-[acyl-carrier protein] <=> 3-Ketopimeloyl-[acp] methyl ester + CO2 + Acyl-carrier protein (R10119, EC 2.3.1.179). Catalysed by 3-oxoacyl-[acyl-carrier-protein] synthase II: OXSM.
Biotin => Biotinyl-5'-AMP. ATP + Biotin <=> Diphosphate + Biotinyl-5'-AMP (R01074, EC 6.3.4.10, 6.3.4.11, 6.3.4.15, 6.3.4.9). Catalysed by biotin---protein ligase: HLCS (101921711).
Biotinyl-5'-AMP => Holo-[carboxylase]. Biotinyl-5'-AMP + Apo-[carboxylase] <=> AMP + Holo-[carboxylase] (R05145, EC 6.3.4.10, 6.3.4.11, 6.3.4.15, 6.3.4.9). Catalysed by biotin---protein ligase: HLCS.
Biocytin => L-Lysine + Biotin. Biocytin + H2O <=> Biotin + L-Lysine (R01077, EC 3.5.1.12). Catalysed by biotinidase: BTD (101914603).
